Glycolysis / Gluconeogenesis - Helicobacter acinonychis
KEGG pathway hac00010
Organism: Helicobacter acinonychis (Prokaryotes > Bacteria > Campylobacterota > Helicobacter)
Projected from a reference pathway through KEGG orthologs, so not all of it need apply to this organism.
Class: Metabolism > Carbohydrate metabolism

[Glycolysis (Embden-Meyerhof pathway), glucose => pyruvate (module M00001, partly present)]
1. alpha-D-Glucose => alpha-D-Glucose 6-phosphate. ATP + alpha-D-Glucose <=> ADP + alpha-D-Glucose 6-phosphate (R01786, EC 2.7.1.2). Catalysed by glucokinase: glk (Hac_0439).
2. alpha-D-Glucose 6-phosphate <=> D-Fructose 6-phosphate (R13199, EC 5.3.1.9). Catalysed by glucose-6-phosphate isomerase: pgi (Hac_1346).
3. D-Fructose 6-phosphate => D-Fructose 1,6-bisphosphate. Reaction R00756 or R05805. No gene is listed for this step.
4. D-Fructose 1,6-bisphosphate <=> Glycerone phosphate + D-Glyceraldehyde 3-phosphate (R01068, EC 4.1.2.13). Catalysed by fructose-bisphosphate aldolase, class II: fba (Hac_0357).
5. Glycerone phosphate <=> D-Glyceraldehyde 3-phosphate. D-Glyceraldehyde 3-phosphate <=> Glycerone phosphate (R01015, EC 5.3.1.1). Catalysed by triosephosphate isomerase (TIM): tim (Hac_0379).
6. D-Glyceraldehyde 3-phosphate <=> 3-Phospho-D-glyceroyl phosphate. D-Glyceraldehyde 3-phosphate + Orthophosphate + NAD+ <=> 3-Phospho-D-glyceroyl phosphate + NADH + H+ (R01061, EC 1.2.1.12). Catalysed by glyceraldehyde 3-phosphate dehydrogenase (phosphorylating): gap (Hac_0275), gapA (Hac_0698).
7. 3-Phospho-D-glyceroyl phosphate <=> 3-Phospho-D-glycerate. ATP + 3-Phospho-D-glycerate <=> ADP + 3-Phospho-D-glyceroyl phosphate (R01512, EC 2.7.2.3). Catalysed by phosphoglycerate kinase: pgk (Hac_0274).
8. 3-Phospho-D-glycerate <=> 2-Phospho-D-glycerate. 2-Phospho-D-glycerate <=> 3-Phospho-D-glycerate (R01518, EC 5.4.2.12). Catalysed by 2,3-bisphosphoglycerate-independent phosphoglycerate mutase: pgm (Hac_1059).
9. 2-Phospho-D-glycerate <=> Phosphoenolpyruvate. 2-Phospho-D-glycerate <=> Phosphoenolpyruvate + H2O (R00658, EC 4.2.1.11). Catalysed by enolase 1/2/3: eno (Hac_0337).
10. Phosphoenolpyruvate => Pyruvate. Reaction R00200. No gene is listed for this step.

[Further reactions]
- D-Fructose 1,6-bisphosphate => D-Fructose 6-phosphate. D-Fructose 1,6-bisphosphate + H2O <=> D-Fructose 6-phosphate + Orthophosphate (R00762, EC 3.1.3.11). Catalysed by fructose-1,6-bisphosphatase I: fbp (Hac_1780).
- Pyruvate <=> Acetyl-CoA. 2 Reduced ferredoxin + Acetyl-CoA + CO2 + 2 H+ <=> 2 Oxidized ferredoxin + Pyruvate + CoA (R01196, EC 1.2.7.1, 1.2.7.11). Catalysed by pyruvate ferredoxin oxidoreductase alpha subunit: porA (Hac_0431); pyruvate ferredoxin oxidoreductase beta subunit: porB (Hac_0430); pyruvate ferredoxin oxidoreductase delta subunit: porD (Hac_0432); 2-oxoglutarate/2-oxoacid ferredoxin oxidoreductase subunit alpha: oorA (Hac_1422); 2-oxoglutarate/2-oxoacid ferredoxin oxidoreductase subunit beta: oorB (Hac_1421).
- beta-D-Glucose => beta-D-Glucose 6-phosphate. ATP + beta-D-Glucose <=> ADP + beta-D-Glucose 6-phosphate (R01600, EC 2.7.1.2). Catalysed by glucokinase: glk.
- alpha-D-Glucose 6-phosphate <=> beta-D-Glucose 6-phosphate (R02739, EC 5.3.1.9). Catalysed by glucose-6-phosphate isomerase: pgi.
- alpha-D-Glucose 6-phosphate <=> beta-D-Fructose 6-phosphate (R02740, EC 5.3.1.9). Catalysed by glucose-6-phosphate isomerase: pgi.
- Pyruvate <=> Phosphoenolpyruvate. ATP + Pyruvate + H2O <=> AMP + Phosphoenolpyruvate + Orthophosphate (R00199, EC 2.7.9.2). Catalysed by pyruvate, water dikinase: ppsA (Hac_1459).
- Acetate => Acetyl-CoA. ATP + Acetate + CoA <=> AMP + Diphosphate + Acetyl-CoA (R00235, EC 6.2.1.1). Catalysed by acetyl-CoA synthetase: acoE (Hac_1156).
- Ethanol <=> Acetaldehyde. Ethanol + NADP+ <=> Acetaldehyde + NADPH + H+ (R00746, EC 1.1.1.2). Catalysed by alcohol dehydrogenase (NADP+): adhA (Hac_0437).
- D-Glucose 1-phosphate <=> alpha-D-Glucose 6-phosphate (R00959, EC 5.4.2.2). Catalysed by phosphomannomutase / phosphoglucomutase: algC (Hac_0209).
